Protein pupylation in Kocuria tytonicola

Class: Protein modification. Proteins placed by automatic annotation (unreviewed entries).

Other members. Genes: pafA (EAE32_08000, A0A3L9L9J1)
